Organism: Prevotella nigrescens CC14M. Proteins placed by automatic annotation (unreviewed entries).

Sub-pathway: succinate from succinyl-CoA (ligase route)
Step 1 of 1: succinate--CoA ligase (ADP-forming) (EC 6.2.1.5); succinate--CoA ligase (GDP-forming) (EC 6.2.1.4). Genes: sucD (HMPREF1173_00414, V8CQ81), sucC (HMPREF1173_00415, V8CR66)
  succinate + ATP + CoA = succinyl-CoA + ADP + phosphate [RHEA:17661]
  GTP + succinate + CoA = succinyl-CoA + GDP + phosphate [RHEA:22120]

Pathway: tricarboxylic acid cycle (carbohydrate metabolism) in Prevotella nigrescens CC14M.
